Pectin degradation in Mangrovibacter plantisponsor

Class: Glycan metabolism. Proteins placed by automatic annotation (unreviewed entries).

Sub-pathway: 2-dehydro-3-deoxy-D-gluconate from pectin
Step 4 of 5: 5-dehydro-4-deoxy-D-glucuronate isomerase (EC 5.3.1.17). Genes: kduI (DES37_10919, A0A317PYH1)
  5-dehydro-4-deoxy-D-glucuronate = 3-deoxy-D-glycero-2,5-hexodiulosonate [RHEA:23896]
